Pathway: Fructose and mannose metabolism - Methylobacterium indicum
KEGG pathway mind00051
Organism: Methylobacterium indicum (Prokaryotes > Bacteria > Alphaproteobacteria > Methylobacterium)
Derived from the reference map by orthology, which does not show that the pathway is active here.
Class: Metabolism > Carbohydrate metabolism

GDP-Man biosynthesis, Fru-6P => GDP-Man (module M01000, complete in this genome)
(1) D-Fructose 6-phosphate <=> D-Mannose 6-phosphate. D-Mannose 6-phosphate <=> D-Fructose 6-phosphate (R00772, EC 5.3.1.8). Catalysed by mannose-1-phosphate guanylyltransferase / mannose-6-phosphate isomerase: manC (mvi_42360).
(2) D-Mannose 6-phosphate <=> D-Mannose 1-phosphate (R01818, EC 5.4.2.8). Catalysed by phosphomannomutase: noeK (mvi_23950).
(3) D-Mannose 1-phosphate => GDP-mannose. GTP + D-Mannose 1-phosphate <=> Diphosphate + GDP-mannose (R00885, EC 2.7.7.13). Catalysed by mannose-1-phosphate guanylyltransferase / mannose-6-phosphate isomerase: manC.

GDP-L-Fuc biosynthesis, GDP-Man => GDP-L-Fuc (module M01016, complete in this genome)
(1) GDP-mannose => GDP-4-dehydro-6-deoxy-D-mannose. GDP-mannose <=> GDP-4-dehydro-6-deoxy-D-mannose + H2O (R00888, EC 4.2.1.47). Catalysed by GDPmannose 4,6-dehydratase: gmd (mvi_16570).
(2) GDP-4-dehydro-6-deoxy-D-mannose => GDP-L-fucose. GDP-L-fucose + NADP+ <=> GDP-4-dehydro-6-deoxy-D-mannose + NADPH + H+ (R05692, EC 1.1.1.271). Catalysed by GDP-L-fucose synthase: fcl (mvi_16580).

Further reactions
* D-Fructose => D-Fructose 6-phosphate. ATP + D-Fructose <=> ADP + D-Fructose 6-phosphate (R00760, EC 2.7.1.4). Catalysed by fructokinase: mvi_53570, mvi_33200.
* D-Fructose 1,6-bisphosphate => D-Fructose 6-phosphate. D-Fructose 1,6-bisphosphate + H2O <=> D-Fructose 6-phosphate + Orthophosphate (R00762, EC 3.1.3.11). Catalysed by fructose-1,6-bisphosphatase I: fbp_2 (mvi_57550); fructose-1,6-bisphosphatase II / sedoheptulose-1,7-bisphosphatase: mvi_05950.
* D-Fructose 6-phosphate <=> D-Fructose 1,6-bisphosphate. Diphosphate + D-Fructose 6-phosphate <=> Orthophosphate + D-Fructose 1,6-bisphosphate (R00764, EC 2.7.1.90). Catalysed by diphosphate-dependent phosphofructokinase: pfp (mvi_44300).
* D-Fructose 1,6-bisphosphate <=> D-Glyceraldehyde 3-phosphate. D-Fructose 1,6-bisphosphate <=> Glycerone phosphate + D-Glyceraldehyde 3-phosphate (R01068, EC 4.1.2.13). Catalysed by fructose-bisphosphate aldolase, class II: mvi_38360.
* D-Glyceraldehyde 3-phosphate <=> Glycerone phosphate (R01015, EC 5.3.1.1). Catalysed by triosephosphate isomerase (TIM): tpiA (mvi_50500).
* D-Fructose 1-phosphate <=> Glycerone phosphate + D-Glyceraldehyde (R02568, EC 4.1.2.13). Catalysed by fructose-bisphosphate aldolase, class II: mvi_38360.
* D-Glyceraldehyde => D-Glyceraldehyde 3-phosphate. ATP + D-Glyceraldehyde <=> ADP + D-Glyceraldehyde 3-phosphate (R01059, EC 2.7.1.28). Catalysed by triose/dihydroxyacetone kinase / FAD-AMP lyase (cyclizing): mvi_14850.
* D-Fructose 1-phosphate => D-Fructose 1,6-bisphosphate. ATP + D-Fructose 1-phosphate <=> ADP + D-Fructose 1,6-bisphosphate (R13203, EC 2.7.1.56). Catalysed by 1-phosphofructokinase: mvi_41170.
* D-Fructose => D-Fructose 1-phosphate. Protein N(pi)-phospho-L-histidine + D-Fructose <=> Protein histidine + D-Fructose 1-phosphate (R03232, EC 2.7.1.202). Catalysed by fructose PTS system EIIBC or EIIC component: mvi_41160.
* D-Mannose => D-Mannose 6-phosphate. Protein N(pi)-phospho-L-histidine + D-Mannose <=> Protein histidine + D-Mannose 6-phosphate (R02630, EC 2.7.1.191). Catalysed by mannose PTS system EIIA component: mvi_18300.
* 2-Dehydro-3-deoxy-L-rhamnonate => 2,4-Diketo-3-deoxy-L-fuconate. 2-Dehydro-3-deoxy-L-rhamnonate + NAD+ <=> 2,4-Diketo-3-deoxy-L-fuconate + NADH + H+ (R11339, EC 1.1.1.401). Catalysed by 2-dehydro-3-deoxy-L-rhamnonate dehydrogenase (NAD+): mvi_05200.
* 2,4-Diketo-3-deoxy-L-fuconate => (S)-Lactate. 2,4-Diketo-3-deoxy-L-fuconate + H2O <=> (S)-Lactate + Pyruvate (R10691, EC 3.7.1.26). Catalysed by 2,4-didehydro-3-deoxy-L-rhamnonate hydrolase: mvi_05210.
* alpha-D-Glucose <=> D-Fructose (R00878, EC 5.3.1.5). Catalysed by xylose isomerase: mvi_49050.
* L-Fuculose 1-phosphate => (S)-Lactaldehyde + Glycerone phosphate. L-Fuculose 1-phosphate <=> Glycerone phosphate + (S)-Lactaldehyde (R02262, EC 4.1.2.17). Catalysed by L-fuculose-phosphate aldolase: mvi_39490.
* L-Fucose => L-Fucono-1,5-lactone. L-Fucose + NAD+ <=> L-Fucono-1,5-lactone + NADH + H+ (R08926, EC 1.1.1.122). Catalysed by D-threo-aldose 1-dehydrogenase: fdh (mvi_23810).
* L-Fucono-1,5-lactone => L-Fuconate. L-Fucono-1,5-lactone + H2O <=> L-Fuconate (R10689, EC 3.1.1.120). Catalysed by L-fucono-1,5-lactonase: mvi_23830.
* 2-Dehydro-3-deoxy-L-fuconate => 2,4-Diketo-3-deoxy-L-fuconate. 2-Dehydro-3-deoxy-L-fuconate + NAD+ <=> 2,4-Diketo-3-deoxy-L-fuconate + NADH + H+ (R10690, EC 1.1.1.434). Catalysed by 2-dehydro-3-deoxy-L-fuconate 4-dehydrogenase: mvi_16190.
* Mannitol <=> D-Fructose. Mannitol + NAD+ <=> D-Fructose + NADH + H+ (R00868, EC 1.1.1.67). Catalysed by mannitol 2-dehydrogenase: mtlD (mvi_53520).
* D-Mannitol 1-phosphate <=> Mannitol. D-Mannitol 1-phosphate + H2O <=> Mannitol + Orthophosphate (R02167, EC 3.1.3.22). Catalysed by mannitol-1-/sugar-/sorbitol-6-phosphatase: orf24 (mvi_37240).

Modules complete in this genome
* GDP-L-Fuc biosynthesis, GDP-Man => GDP-L-Fuc (M01016)
* GDP-Man biosynthesis, Fru-6P => GDP-Man (M01000)
